FMN biosynthesis in Arachnia propionica

Class: Cofactor biosynthesis. Proteins placed by automatic annotation (unreviewed entries).

Sub-pathway: FMN from riboflavin (ATP route)
Step 1 of 1: riboflavin kinase (EC 2.7.1.26); FAD synthase (EC 2.7.7.2). Genes: ribF (NCTC12967_01224, A0A3S4TZT6)
  riboflavin + ATP = FMN + ADP + H(+) [RHEA:14357]
  FMN + ATP + H(+) = FAD + diphosphate [RHEA:17237]
